Solute transport > channel-mediated transport > fluoride anion export channel *(FEX)
Solanum tuberosum, MapMan bin assignment (Mercator4 v7, UniTato)

Identifier: 24.3.19
Parent bin: Solute transport > channel-mediated transport

Genes assigned to this bin (1):
- Soltu.DM.11G010940
